Gluconeogenesis in Buteo japonicus

Class: Carbohydrate biosynthesis. Proteins placed by automatic annotation (unreviewed entries).

Member: phosphoenolpyruvate carboxykinase (GTP) (EC 4.1.1.32). Genes: ENSBJAG00000008734.1 (A0A8C0HL85)
  oxaloacetate + GTP = phosphoenolpyruvate + GDP + CO2 [RHEA:10388]
  L-seryl-[protein] + GTP = O-phospho-L-seryl-[protein] + GDP + H(+) [RHEA:64020]
Member: fructose-bisphosphatase (EC 3.1.3.11). Genes: ENSBJAG00000015943.1 (A0A8C0C0C5), ENSBJAG00000015941.1 (A0A8C0HRV7)
  beta-D-fructose 1,6-bisphosphate + H2O = beta-D-fructose 6-phosphate + phosphate [RHEA:11064]
Member: triose-phosphate isomerase (EC 5.3.1.1); methylglyoxal synthase (EC 4.2.3.3). Genes: ENSBJAG00000013384.1 (A0A8C0BPL1)
  D-glyceraldehyde 3-phosphate = dihydroxyacetone phosphate [RHEA:18585]
  dihydroxyacetone phosphate = methylglyoxal + phosphate [RHEA:17937]
Other members. Genes: ENSBJAG00000010112.1 (A0A8C0BD52)
